Organism: Tepidamorphus gemmatus. Proteins placed by automatic annotation (unreviewed entries).

Sub-pathway: UDP from UMP (UMPK route)
Step 1 of 1: UMP kinase (EC 2.7.4.22). Genes: pyrH (EDC22_102292, A0A4R3MHA6)
  UMP + ATP = UDP + ADP [RHEA:24400]

Sub-pathway: CTP from UDP
Step 2 of 2: CTP synthase (glutamine hydrolyzing) (EC 6.3.4.2). Genes: pyrG (EDC22_102252, A0A4R3MH72)
  UTP + L-glutamine + ATP + H2O = CTP + L-glutamate + ADP + phosphate + 2 H(+) [RHEA:26426]
  UTP + NH4(+) + ATP = CTP + ADP + phosphate + 2 H(+) [RHEA:16597]
  L-glutamine + H2O = L-glutamate + NH4(+) [RHEA:15889]

Pathway: CTP biosynthesis via de novo pathway (pyrimidine metabolism) in Tepidamorphus gemmatus.
